Integrin signaling - Pteronotus mesoamericanus (Parnell's mustached bat)
KEGG pathway ppam04518
Organism: Pteronotus mesoamericanus (Parnell's mustached bat) (Eukaryotes > Animals > Mammals > Chiroptera)
Genes are placed on KEGG's reference pathway by orthology. The organism may not use every step.

[Interactions and regulation (reference wiring, genes placed by orthology)]
* LAMC3 group (LAMC3, LAMB4, LAMA2, LAMA1, LAMA5, LAMA3, LAMA4, LAMB1, LAMB2, LAMB3, LAMC1, LAMC2) activates the complex of ITGB1 + ITGA3.
* VCAM1 activates the complex of ITGA9 + ITGB1.
* FN1 activates the complex of ITGB1 + ITGA5.
* FN1 activates the complex of ITGAV + ITGB1.
* COL1A2 group (COL1A2, COL1A1, COL2A1, COL4A2, COL4A1, COL4A5, COL4A3, COL4A4, COL6A3, COL6A1, COL6A2, COL6A5, COL6A6, COL9A1, COL9A2, COL9A3, 129076222 [COL4A], 129087914 [COL6A]) activates the complex of ITGB1 + ITGA1.
* LAMC3 group activates the complex of ITGB1 + ITGA1.
* COL1A2 group activates the complex of ITGA2 + ITGB1.
* LAMC3 group activates the complex of ITGA2 + ITGB1.
* CHAD activates the complex of ITGA2 + ITGB1.
* RELN activates the complex of ITGB1 + ITGA3.
* THBS3 group (THBS3, THBS4, COMP, THBS2, THBS1) activates the complex of ITGB1 + ITGA3.
* LAMC3 group activates the complex of ITGB1 + ITGA6.
* SPP1 activates the complex of ITGA9 + ITGB1.
* TNXB group (TNXB, TNC, TNN, TNR) activates the complex of ITGA9 + ITGB1.
* VCAM1 activates the complex of ITGB1 + ITGA4.
* MADCAM1 activates the complex of ITGB1 + ITGA4.
* CDH1 activates the complex of ITGAE + ITGB7.
* ICAM1/ICAM2/ICAM3 activates the complex of ITGAL + ITGB2.
* C3 activates the complex of ITGAM + ITGB2.
* ICAM1 activates the complex of ITGAM + ITGB2.
* FGA/FGB/FGG activates the complex of ITGAM + ITGB2.
* FN1 activates the complex of ITGA8 + ITGB1.
* VTN activates the complex of ITGA8 + ITGB1.
* TNXB group activates the complex of ITGA8 + ITGB1.
* FBN1 activates the complex of ITGB1 + ITGA5.
* DSPP activates the complex of ITGB1 + ITGA5.
* SPP1 activates the complex of ITGB1 + ITGA5.
* THBS3 group activates the complex of ITGB1 + ITGA5.
* SPP1 activates the complex of ITGAV + ITGB1.
* VTN activates the complex of ITGAV + ITGB1.
* VTN activates the complex of ITGAV + ITGB3.
* FN1 activates the complex of ITGAV + ITGB3.
* VWF activates the complex of ITGAV + ITGB3.
* SPP1 activates the complex of ITGAV + ITGB3.
* COL1A2 group activates the complex of ITGA10 + ITGB1.
* COL1A2 group activates the complex of ITGA11 + ITGB1.
* LAMC3 group activates the complex of ITGB1 + ITGA7.
* LAMC3 group activates the complex of ITGA6 + ITGB4.
* FN1 activates the complex of ITGA4 + ITGB7.
* FN1 activates the complex of ITGB1 + ITGA4.
* SPP1 activates the complex of ITGB1 + ITGA4.
* THBS3 group activates the complex of ITGB1 + ITGA4.
* MADCAM1 activates the complex of ITGA4 + ITGB7.
* VCAM1 activates the complex of ITGA4 + ITGB7.
* C3 activates the complex of 129078001 [ITGAX] + ITGB2.
* ICAM1 activates the complex of 129078001 [ITGAX] + ITGB2.
* FGA/FGB/FGG activates the complex of 129078001 [ITGAX] + ITGB2.
* ICAM3 activates the complex of ITGAD + ITGB2.
* VCAM1 activates the complex of ITGAD + ITGB2.
* FGA/FGB/FGG activates the complex of ITGAD + ITGB2.
* The complex of NPNT + FREM1/FREM2 + FRAS1 activates the complex of ITGA8 + ITGB1.
* FN1 activates the complex of ITGA2B + ITGB3.
* VWF activates the complex of ITGA2B + ITGB3.
* THBS3 group activates the complex of ITGA2B + ITGB3.
* FGA/FGB/FGG activates the complex of ITGA2B + ITGB3.
* THBS3 group activates the complex of ITGAV + ITGB3.
* VTN activates the complex of ITGAV + ITGB5.
* IBSP activates the complex of ITGAV + ITGB5.
* SPP1 activates the complex of ITGAV + ITGB5.
* DMP1 activates the complex of ITGAV + ITGB3.
* FGA/FGB/FGG activates the complex of ITGAV + ITGB3.
* TGFB1 activates the complex of ITGAV + ITGB5.
* SPP1 activates the complex of ITGA4 + ITGB7.
* FN1 activates the complex of ITGAD + ITGB2.
* VTN activates the complex of ITGA2B + ITGB3.
* FN1 activates the complex of ITGB6 + ITGAV.
* TNXB group activates the complex of ITGB6 + ITGAV.
* FN1 activates the complex of ITGB8 + ITGAV.
* DSPP activates the complex of ITGB6 + ITGAV.
* TGFB1 activates the complex of ITGB6 + ITGAV.
* TGFB1 activates the complex of ITGB8 + ITGAV.
* CHAD group (LAMC3, CHAD, COL1A2, COL1A1, COL2A1, COL4A2, COL4A1, COL4A5, COL4A3, COL4A4, COL6A3, COL6A1, COL6A2, COL6A5, COL6A6, COL9A1, COL9A2, COL9A3, THBS3, THBS4, COMP, THBS2, FREM1, FREM2, DMP1, DSPP, FBN1, FGA, FGB, FGG, LAMB4, FN1, NPNT, LAMA2, LAMA1, TNXB, TNC, TNN, TNR, IBSP, ICAM1, ICAM2, ICAM3, LAMA5, LAMA3, LAMA4, LAMB1, LAMB2, LAMB3, LAMC1, LAMC2, RELN, SPP1, TGFB1, THBS1, C3, VCAM1, VTN, VWF, FRAS1, MADCAM1, CDH1, 129076222 [COL4A], 129087914 [COL6A]) activates the complex of ITGB1 group (ITGB1, ITGB2, ITGB3, ITGB4, ITGB5, ITGB6, ITGB7, ITGB8) + ITGA11 group (ITGA11, ITGA6, ITGA1, ITGA2, ITGA2B, ITGA3, ITGA4, ITGA5, ITGA7, ITGA9, ITGAD, ITGAE, ITGAL, ITGAM, ITGAV, ITGA10, ITGA8, 129078001 [ITGAX]).
* The complex of ITGB1 group + ITGA11 group activates FLNA/FLNB, TLN2/TLN1, VCL, PXN, ACTN1/ACTN4, FERMT2/FERMT1/FERMT3, the complex of PARVB/PARVG/PARVA + LIMS2/LIMS1 + ILK, PTK2 and SRC.
* PXN activates ACTB/ACTG1.
* VCL activates ACTB/ACTG1.
* TLN2/TLN1 activates ACTB/ACTG1.
* FLNA/FLNB activates ACTB/ACTG1.
* The complex of PARVB/PARVG/PARVA + LIMS2/LIMS1 + ILK activates ACTB/ACTG1 and ARHGEF6.
* ARHGEF6 activates RAC1 group (RAC1, RAC2, RAC3, 129078413 [RAC1]) and CDC42.
* CDC42 indirectly activates ACTB/ACTG1.
* RAC1 group indirectly activates ACTB/ACTG1.
* ACTN1/ACTN4 activates ACTB/ACTG1.
* SRC activates PIK3R3 group (PIK3R3, PIK3R1, PIK3R2, PIK3CD, PIK3CA, PIK3CB).
* PIK3R3 group indirectly activates AKT1/AKT3/AKT2.
* AKT1/AKT3/AKT2 activates MTOR by phosphorylation.
* PTK2 activates PIK3R3 group.
* ILK inhibits GSK3B by phosphorylation.
* ILK activates AKT1/AKT3/AKT2 by phosphorylation.
* GSK3B inhibits CTNNB1 by phosphorylation.
* CTNNB1 indirectly activates CCND1/CCND2/CCND3.
* EGF group (EGF, VEGFC, VEGFD, HGF, IGF1, PDGFA, PDGFB, PGF, PDGFC, PDGFD, VEGFA, VEGFB) activates EGFR group (EGFR, ERBB2, FLT1, FLT4, IGF1R, KDR, MET, PDGFRA, PDGFRB, 129071112 [FLT1]).
* EGFR group binds NCK2.
* NCK2 binds LIMS2/LIMS1.

[Genes]
* PIK3CD (129075675): phosphatidylinositol 4,5-bisphosphate 3-kinase catalytic subunit delta isoform isoform X1 [K00922; EC 2.7.1.153]
* PIK3CA (129076577): phosphatidylinositol 4,5-bisphosphate 3-kinase catalytic subunit alpha isoform [K00922; EC 2.7.1.153]
* PIK3CB (129088291): phosphatidylinositol 4,5-bisphosphate 3-kinase catalytic subunit beta isoform [K00922; EC 2.7.1.153]
* CTNNB1 (129088214): catenin beta-1 isoform X1 [K02105]
* PIK3R3 (129069407): phosphatidylinositol 3-kinase regulatory subunit gamma isoform X1 [K02649]
* PIK3R1 (129074590): phosphatidylinositol 3-kinase regulatory subunit alpha isoform X1 [K02649]
* PIK3R2 (129074969): phosphatidylinositol 3-kinase regulatory subunit beta [K02649]
* GSK3B (129069640): glycogen synthase kinase-3 beta isoform X1 [K03083; EC 2.7.11.26]
* VWF (129071415): von Willebrand factor [K03900]
* FGA (129061596): fibrinogen alpha chain [K03903]
* FGB (129061610): fibrinogen beta chain [K03904]
* FGG (129061579): fibrinogen gamma chain isoform X1 [K03905]
* C3 (129061553): complement C3 [K03990]
* EGF (129085287): pro-epidermal growth factor isoform X1 [K04357]
* PDGFA (129065324): platelet-derived growth factor subunit A isoform X1 [K04359]
* EGFR (129068919): epidermal growth factor receptor isoform X1 [K04361; EC 2.7.10.1]
* PDGFRA (129077631): platelet-derived growth factor receptor alpha isoform X1 [K04363; EC 2.7.10.1]
* RAC1 (129068140): ras-related C3 botulinum toxin substrate 1 isoform X1 [K04392]
* 129078413: ras-related C3 botulinum toxin substrate 1-like [K04392]
* CDC42 (129069153): cell division control protein 42 homolog isoform X1 [K04393]
* FLNA (129074368): filamin-A isoform X1 [K04437]
* AKT1 (129066231): RAC-alpha serine/threonine-protein kinase [K04456; EC 2.7.11.1]
* AKT3 (129073033): RAC-gamma serine/threonine-protein kinase [K04456; EC 2.7.11.1]
* AKT2 (129076641): RAC-beta serine/threonine-protein kinase [K04456; EC 2.7.11.1]
* CCND1 (129068523): G1/S-specific cyclin-D1 [K04503]
* THBS3 (129062329): thrombospondin-3 [K04659]
* THBS4 (129074648): thrombospondin-4 [K04659]
* COMP (129074855): cartilage oligomeric matrix protein isoform X1 [K04659]
* THBS2 (129087898): thrombospondin-2 [K04659]
* ERBB2 (129087036): receptor tyrosine-protein kinase erbB-2 [K05083; EC 2.7.10.1]
* IGF1R (129061268): insulin-like growth factor 1 receptor isoform X1 [K05087; EC 2.7.10.1]
* PDGFRB (129066549): platelet-derived growth factor receptor beta isoform X1 [K05089; EC 2.7.10.1]
* 129071112: FMS-like tyrosine kinase 1 [K05096; EC 2.7.10.1]
* FLT1 (129073492): vascular endothelial growth factor receptor 1 [K05096; EC 2.7.10.1]
* FLT4 (129064979): vascular endothelial growth factor receptor 3 [K05097; EC 2.7.10.1]
* KDR (129077642): vascular endothelial growth factor receptor 2 [K05098; EC 2.7.10.1]
* MET (129063382): hepatocyte growth factor receptor isoform X1 [K05099; EC 2.7.10.1]
* VEGFA (129067485): vascular endothelial growth factor A [K05448]
* VEGFC (129064900): vascular endothelial growth factor C [K05449]
* VEGFD (129076969): vascular endothelial growth factor D [K05449]
* PDGFC (129072575): platelet-derived growth factor C [K05450]
* PDGFD (129086014): platelet-derived growth factor D isoform X1 [K05450]
* IGF1 (129071377): insulin-like growth factor I isoform X1 [K05459]
* HGF (129063396): hepatocyte growth factor [K05460]
* LAMC1 (129081987): laminin subunit gamma-1 [K05635]
* LAMB1 (129063288): laminin subunit beta-1 [K05636]
* LAMA2 (129067768): laminin subunit alpha-2 [K05637]
* LAMA1 (129081686): laminin subunit alpha-1 [K05637]
* CDH1 (129075248): cadherin-1 [K05689]
* ACTB (129069129): actin, cytoplasmic 1 [K05692]
* ACTG1 (129086550): actin, cytoplasmic 2 [K05692]
* ACTN1 (129065941): alpha-actinin-1 isoform X1 [K05699]
* ACTN4 (129083237): alpha-actinin-4 isoform X1 [K05699]
* VCL (129069862): vinculin isoform X1 [K05700]
* SRC (129070719): proto-oncogene tyrosine-protein kinase Src isoform X1 [K05704; EC 2.7.10.2]
* FN1 (129080366): fibronectin isoform X1 [K05717]
* ITGAL (129078038): integrin alpha-L isoform X1 [K05718]
* ITGB1 (129077762): integrin beta-1 isoform X1 [K05719]
* PTK2 (129084348): focal adhesion kinase 1 isoform X1 [K05725; EC 2.7.10.2]
* ARHGEF6 (129075479): rho guanine nucleotide exchange factor 6 isoform X1 [K05729]
* PXN (129087393): paxillin isoform X1 [K05760]
* COL1A2 (129062886): collagen alpha-2(I) chain [K06236]
* COL1A1 (129080225): collagen alpha-1(I) chain [K06236]
* COL4A2 (129071213): collagen alpha-2(IV) chain [K06237]
* COL4A1 (129071214): collagen alpha-1(IV) chain [K06237]
* COL4A5 (129076186): collagen alpha-5(IV) chain [K06237]
* 129076222: LOW QUALITY PROTEIN: collagen alpha-6(IV) chain-like [K06237]
* COL4A3 (129080301): collagen alpha-3(IV) chain [K06237]
* COL4A4 (129080303): collagen alpha-4(IV) chain [K06237]
* COL6A3 (129068799): collagen alpha-3(VI) chain [K06238]
* COL6A1 (129075246): collagen alpha-1(VI) chain [K06238]
* COL6A2 (129075254): collagen alpha-2(VI) chain isoform X1 [K06238]
* 129087914: LOW QUALITY PROTEIN: collagen alpha-4(VI) chain-like [K06238]
* COL6A5 (129088374): collagen alpha-5(VI) chain [K06238]
* COL6A6 (129088409): collagen alpha-6(VI) chain [K06238]
* LAMA5 (129073871): laminin subunit alpha-5 [K06240]
* LAMA3 (129078645): laminin subunit alpha-3 isoform X1 [K06240]
* LAMA4 (129067709): laminin subunit alpha-4 isoform X1 [K06241]
* LAMB2 (129087768): laminin subunit beta-2 [K06243]
* LAMB3 (129062332): laminin subunit beta-3 [K06244]
* LAMB4 (129063394): laminin subunit beta-4 [K06245]
* LAMC2 (129081875): laminin subunit gamma-2 [K06246]
* LAMC3 (129079570): laminin subunit gamma-3 [K06247]
* CHAD (129080141): chondroadherin [K06248]
* RELN (129063060): reelin isoform X1 [K06249; EC 3.4.21.-]
* SPP1 (129085194): osteopontin [K06250]
* VTN (129070293): vitronectin [K06251]
* TNXB (129067337): LOW QUALITY PROTEIN: tenascin-X [K06252]
* TNC (129079622): tenascin [K06252]
* TNN (129081861): tenascin-N [K06252]
* TNR (129081897): tenascin-R [K06252]
* IBSP (129085197): bone sialoprotein 2 [K06253]
* TLN2 (129064198): talin-2 [K06271]
* TLN1 (129079428): talin-1 isoform X1 [K06271]
* ILK (129076407): integrin-linked protein kinase [K06272; EC 2.7.11.1]
* PARVB (129077890): beta-parvin [K06275]
* PARVG (129077960): gamma-parvin [K06275]
* PARVA (129080551): alpha-parvin [K06275]
* ITGAM (129078002): integrin alpha-M [K06461]
* 129078001: integrin alpha X [K06462]
* ITGB2 (129075119): integrin beta-2 [K06464]
* ITGA2B (129086601): integrin alpha-IIb [K06476]
* ITGA1 (129071984): integrin alpha-1 [K06480]
* ITGA2 (129071985): integrin alpha-2 [K06481]
* ITGA3 (129080131): integrin alpha-3 isoform X1 [K06482]
* ITGA4 (129061652): integrin alpha-4 isoform X1 [K06483]
* ITGA5 (129084791): integrin alpha-5 [K06484]
* ITGA6 (129061843): integrin alpha-6 isoform X1 [K06485]
* ICAM3 (129061582): intercellular adhesion molecule 3 [K06486]
* ITGAV (129061828): integrin alpha-V isoform X1 [K06487]
* ICAM1 (129061417): intercellular adhesion molecule 1 isoform X1 [K06490]
* ITGB3 (129071582): integrin beta-3 isoform X1 [K06493]
* ICAM2 (129070206): intercellular adhesion molecule 2 [K06523]
* ITGAE (129072262): LOW QUALITY PROTEIN: integrin alpha-E [K06524]
* ITGB4 (129086641): integrin beta-4 isoform X1 [K06525]
* VCAM1 (129063676): vascular cell adhesion protein 1 isoform X1 [K06527]
* ITGA7 (129084786): integrin alpha-7 isoform X1 [K06583]
* ITGA8 (129086739): integrin alpha-8 [K06584]
* ITGA9 (129088223): integrin alpha-9 [K06585]
* ITGA10 (129062200): integrin alpha-10 isoform X1 [K06586]
* ITGA11 (129063240): integrin alpha-11 [K06587]
* ITGB5 (129071820): integrin beta-5 isoform X1 [K06588]
* ITGB6 (129061630): integrin beta-6 isoform X1 [K06589]
* ITGB7 (129084815): integrin beta-7 [K06590]
* ITGB8 (129063424): integrin beta-8 [K06591]
* ITGAD (129078000): integrin alpha-D [K06594]
* MADCAM1 (129072429): mucosal vascular addressin cell adhesion molecule 1 [K06779]
* NPNT (129085308): nephronectin isoform X1 [K06824]
* FBN1 (129064268): fibrillin-1 [K06825]
* MTOR (129075656): serine/threonine-protein kinase mTOR [K07203; EC 2.7.11.1]
* RAC2 (129071250): ras-related C3 botulinum toxin substrate 2 [K07860]
* RAC3 (129086649): ras-related C3 botulinum toxin substrate 3 isoform X1 [K07861]
* COL9A1 (129067564): collagen alpha-1(IX) chain [K08131]
* COL9A2 (129069072): collagen alpha-2(IX) chain [K08131]
* COL9A3 (129073878): collagen alpha-3(IX) chain [K08131]
* CCND2 (129074231): G1/S-specific cyclin-D2 [K10151]
* CCND3 (129067448): G1/S-specific cyclin-D3 isoform X1 [K10152]
* TGFB1 (129076675): transforming growth factor beta-1 proprotein [K13375]
* THBS1 (129064365): thrombospondin-1 [K16857]
* VEGFB (129068614): vascular endothelial growth factor B isoform X1 [K16858]
* PGF (129065733): placenta growth factor [K16859]
* FERMT1 (129070532): kindlin 1 [K17082]
* FERMT2 (129066028): kindlin 2 [K17083]
* FERMT3 (129068616): fermitin family homolog 3 [K17084]
* PDGFB (129077932): platelet-derived growth factor subunit B [K17386]
* COL2A1 (129084680): collagen alpha-1(II) chain [K19719]
* NCK2 (129080410): cytoplasmic protein NCK2 [K19862]
* DMP1 (129085265): dentin matrix acidic phosphoprotein 1 [K23328]
* LIMS2 (129071753): LIM and senescent cell antigen-like-containing domain protein 1/2 [K23354]
* LIMS1 (129085607): LIM and senescent cell antigen-like-containing domain protein 1/2 [K23354]
* FRAS1 (129085514): extracellular matrix organizing protein FRAS1 [K23379]
* FREM1 (129078329): LOW QUALITY PROTEIN: FRAS1-related extracellular matrix protein 1 [K23380]
* FREM2 (129080982): LOW QUALITY PROTEIN: FRAS1-related extracellular matrix protein 2 [K23380]
* DSPP (129085198): dentin sialophosphoprotein [K23573]
* FLNB (129088098): filamin-B isoform X1 [K27392]
